# Nucleotide excision repair - Microcystis protocystis
KEGG pathway mprc03420
Organism: Microcystis protocystis (Prokaryotes > Bacteria > Cyanobacteriota > Microcystis)
The steps and any description are KEGG's general ones. This genome's genes are matched to them by orthology.
Only part of this genome's gene assignments is listed here.
Class: Genetic Information Processing > Replication and repair

Nucleotide excision repair (NER) is a mechanism to recognize and repair bulky DNA damage caused by compounds, environmental carcinogens, and exposure to UV-light. In humans hereditary defects in the NER pathway are linked to at least three diseases: xeroderma pigmentosum (XP), Cockayne syndrome (CS), and trichothiodystrophy (TTD). The repair of damaged DNA involves at least 30 polypeptides within two different sub-pathways of NER known as transcription-coupled repair (TCR-NER) and global genome repair (GGR-NER). TCR refers to the expedited repair of lesions located in the actively transcribed strand of genes by RNA polymerase II (RNAP II). In GGR-NER the first step of damage recognition involves XPC-hHR23B complex together with XPE complex (in prokaryotes, uvrAB complex). The following steps of GGR-NER and TCR-NER are similar.

Genes:
ligA (ACQY1X_08370): DNA ligase (NAD+) [K01972; EC 6.5.1.2]
polA (ACQY1X_16945): DNA polymerase I [K02335; EC 2.7.7.7]
uvrB (ACQY1X_10725): excinuclease ABC subunit B [K03702]
